Protein biosynthesis > organelle machinery > plastidial ribosome biogenesis > small ribosomal subunit proteome > component bS21c or bS21m
Solanum lycopersicum, MapMan bin assignment (MapMan store resource 539)

Identifier: 17.6.2.3.21
Parent bin: Protein biosynthesis > organelle machinery > plastidial ribosome biogenesis > small ribosomal subunit proteome

Genes assigned to this bin (2):
- LOC101245346 (small ribosomal subunit protein bS21c)
- LOC101248838 (small ribosomal subunit protein bS21c)
